# Protein homeostasis > autophagy > nucleation complexes > regulatory kinase component VPS15

Organism: Spirodela polyrhiza
Source: MapMan bin assignment (PLAZA 5.0)

Genes assigned to this bin (1):
- Spipo23G0028100

Identifier: 19.3.2.4
Parent bin: Protein homeostasis > autophagy > nucleation complexes
